Organism: Deinococcus cavernae. Proteins placed by automatic annotation (unreviewed entries).

Sub-pathway: L-glutamate 5-semialdehyde from L-glutamate
Step 1 of 2: glutamate 5-kinase (EC 2.7.2.11). Genes: proB (D3875_18105, A0A418VAM7)
  L-glutamate + ATP = L-glutamyl 5-phosphate + ADP [RHEA:14877]
Step 2 of 2: glutamate-5-semialdehyde dehydrogenase (EC 1.2.1.41). Genes: proA (D3875_18100, A0A418VCY6)
  L-glutamate 5-semialdehyde + phosphate + NADP(+) = L-glutamyl 5-phosphate + NADPH + H(+) [RHEA:19541]

Sub-pathway: L-proline from L-glutamate 5-semialdehyde
Step 1 of 1: pyrroline-5-carboxylate reductase (EC 1.5.1.2). Genes: proC (D3875_17940, A0A418VAQ9)
  L-proline + NAD(+) = (S)-1-pyrroline-5-carboxylate + NADH + 2 H(+) [RHEA:14105]
  L-proline + NADP(+) = (S)-1-pyrroline-5-carboxylate + NADPH + 2 H(+) [RHEA:14109]

Pathway: L-proline biosynthesis (amino-acid biosynthesis) in Deinococcus cavernae.
